Organism: Rattus norvegicus (translated from human by orthology)

Regulation collected from pathway and interaction resources:
Myc (Myc proto-oncogene protein) inhibits [this gene product] [HPRD, Lit-BM-17, SPIKE, Wang; PMID 10446203, 11282029]
Rnf4 activates [this gene product] [SIGNOR; PMID 15496512]
Signalling regulators without a cited paper, each activates [this gene product]: Rb1 [Wang]
A0A0G2JSI8 regulates transcription of [this gene product] [HTRIdb; PMID 20610535]
Foxp3 regulates transcription of [this gene product] [HTRIdb; PMID 20554955]
Tp53 (Cellular tumor antigen p53) regulates transcription of [this gene product] [PAZAR, ReMap, DoRothEA confidence B; PMID 21394211]
Binding partners, no direction known: A6IR12 [SPIKE; PMID 20936779]; A6KU20 [SPIKE; PMID 20936779]; Adnp2 [SPIKE; PMID 20936779]; Arid2 [SPIKE; PMID 20936779]; Atf6 [HINT, HPRD, Lit-BM-17, SPIKE; PMID 11158310, 20936779]; Bicra [SPIKE; PMID 20936779]; Bicral [SPIKE; PMID 20936779]; Dr1 [HuRI, SPIKE; PMID 20936779]; Lmo4 [HuRI, SPIKE; PMID 20936779]; Nfya [Cui2007, HINT, HPRD, HuRI, IntAct, Lit-BM-17, NetPath, SPIKE, Wang; PMID 15243141, 23332751, 31539186, 33961781, 38470946, 20936779, 32296183, 12857729, 26186194, 8754798, 17145710]; Nfyb [Cui2007, HINT, HPRD, HuRI, IntAct, Lit-BM-17, NetPath, SPIKE, Wang; PMID 12401788, 23332751, 26496610, 31539186, 33138093, 33961781, 38470946, 9388234, 20936779, 21988832, 32296183, 8754798, 17145710]; [this gene product] [HINT, NetPath; PMID 33138093, 12023901, 8754798]; Pogz [HuRI, SPIKE; PMID 20936779]; Smad2 [HPRD, NetPath, SPIKE, Wang; PMID 12023901]; Smad3 [HPRD, NetPath, SPIKE, Wang; PMID 12023901]; Sp1 [SPIKE; PMID 20936779]; Srebf2 [HuRI, SPIKE; PMID 20936779]; Zdhhc17 [SPIKE; PMID 20936779]

Target: Nfyc
Identifier: Q62725
Protein name: Nuclear transcription factor Y subunit gamma